MapMan bin: Lipid metabolism > galactolipid and sulfolipid biosynthesis > UDP-sulfoquinovose synthase
Species: Brassica oleracea
Database: MapMan bin assignment (PLAZA 5.0)
Identifier: 5.3.6
Parent bin: Lipid metabolism > galactolipid and sulfolipid biosynthesis

Genes assigned to this bin (2):
- BolC1t00544H
- BolC7t46390H
